IMP biosynthesis via de novo pathway in Pseudoalteromonas luteoviolacea DSM 6061

Class: Purine metabolism. Proteins placed by automatic annotation (unreviewed entries).

Sub-pathway: IMP from 5-formamido-1-(5-phospho-D-ribosyl)imidazole-4-carboxamide
Step 1 of 1: IMP cyclohydrolase (EC 3.5.4.10); phosphoribosylaminoimidazolecarboxamide formyltransferase (EC 2.1.2.3). Genes: purH (N475_11575, A0A166XHX3)
  IMP + H2O = 5-formamido-1-(5-phospho-D-ribosyl)imidazole-4-carboxamide [RHEA:18445]
  (6R)-10-formyltetrahydrofolate + 5-amino-1-(5-phospho-beta-D-ribosyl)imidazole-4-carboxamide = 5-formamido-1-(5-phospho-D-ribosyl)imidazole-4-carboxamide + (6S)-5,6,7,8-tetrahydrofolate [RHEA:22192]

Sub-pathway: N(1)-(5-phospho-D-ribosyl)glycinamide from 5-phospho-alpha-D-ribose 1-diphosphate
Step 1 of 2: amidophosphoribosyltransferase (EC 2.4.2.14). Genes: purF (N475_01310, A0A166WHC2)
  5-phospho-beta-D-ribosylamine + L-glutamate + diphosphate = 5-phospho-alpha-D-ribose 1-diphosphate + L-glutamine + H2O [RHEA:14905]
Step 2 of 2: phosphoribosylamine--glycine ligase (EC 6.3.4.13). Genes: purD (N475_11585, A0A166XIC3)
  5-phospho-beta-D-ribosylamine + glycine + ATP = N(1)-(5-phospho-beta-D-ribosyl)glycinamide + ADP + phosphate + H(+) [RHEA:17453]

Sub-pathway: N(2)-formyl-N(1)-(5-phospho-D-ribosyl)glycinamide from N(1)-(5-phospho-D-ribosyl)glycinamide (10-formyl THF route)
Step 1 of 1: phosphoribosylglycinamide formyltransferase 1 (EC 2.1.2.2). Genes: purN (N475_23990, A0A166UKH7)
  N(1)-(5-phospho-beta-D-ribosyl)glycinamide + (6R)-10-formyltetrahydrofolate = N(2)-formyl-N(1)-(5-phospho-beta-D-ribosyl)glycinamide + (6S)-5,6,7,8-tetrahydrofolate + H(+) [RHEA:15053]

Sub-pathway: N(2)-formyl-N(1)-(5-phospho-D-ribosyl)glycinamide from N(1)-(5-phospho-D-ribosyl)glycinamide (formate route)
Step 1 of 1: phosphoribosylglycinamide formyltransferase 2 (EC 6.3.1.21). Genes: purT (N475_08905, A0A166YTR0)
  N(1)-(5-phospho-beta-D-ribosyl)glycinamide + formate + ATP = N(2)-formyl-N(1)-(5-phospho-beta-D-ribosyl)glycinamide + ADP + phosphate + H(+) [RHEA:24829]

Sub-pathway: 5-amino-1-(5-phospho-D-ribosyl)imidazole from N(2)-formyl-N(1)-(5-phospho-D-ribosyl)glycinamide
Step 1 of 2: phosphoribosylformylglycinamidine synthase (EC 6.3.5.3). Genes: purL (N475_07125, A0A167BPS2)
  N(2)-formyl-N(1)-(5-phospho-beta-D-ribosyl)glycinamide + L-glutamine + ATP + H2O = 2-formamido-N(1)-(5-O-phospho-beta-D-ribosyl)acetamidine + L-glutamate + ADP + phosphate + H(+) [RHEA:17129]
Step 2 of 2: phosphoribosylformylglycinamidine cyclo-ligase (EC 6.3.3.1). Genes: purM (N475_23985, A0A166UKE5)
  2-formamido-N(1)-(5-O-phospho-beta-D-ribosyl)acetamidine + ATP = 5-amino-1-(5-phospho-beta-D-ribosyl)imidazole + ADP + phosphate + H(+) [RHEA:23032]

Sub-pathway: 5-amino-1-(5-phospho-D-ribosyl)imidazole-4-carboxylate from 5-amino-1-(5-phospho-D-ribosyl)imidazole (N5-CAIR route)
Step 1 of 2: 5-(carboxyamino)imidazole ribonucleotide synthase (EC 6.3.4.18). Genes: purK (N475_13615, A0A166X860)
  5-amino-1-(5-phospho-beta-D-ribosyl)imidazole + hydrogencarbonate + ATP = 5-carboxyamino-1-(5-phospho-D-ribosyl)imidazole + ADP + phosphate + 2 H(+) [RHEA:19317]
Step 2 of 2: 5-(carboxyamino)imidazole ribonucleotide mutase (EC 5.4.99.18). Genes: purE (N475_13610, A0A161ZZB3)
  5-carboxyamino-1-(5-phospho-D-ribosyl)imidazole + H(+) = 5-amino-1-(5-phospho-D-ribosyl)imidazole-4-carboxylate [RHEA:13193]

Sub-pathway: 5-amino-1-(5-phospho-D-ribosyl)imidazole-4-carboxamide from 5-amino-1-(5-phospho-D-ribosyl)imidazole-4-carboxylate
Step 1 of 2: phosphoribosylaminoimidazolesuccinocarboxamide synthase (EC 6.3.2.6). Genes: purC (N475_14445, A0A166X4Z7)
  5-amino-1-(5-phospho-D-ribosyl)imidazole-4-carboxylate + L-aspartate + ATP = (2S)-2-[5-amino-1-(5-phospho-beta-D-ribosyl)imidazole-4-carboxamido]succinate + ADP + phosphate + 2 H(+) [RHEA:22628]
Step 2 of 2: adenylosuccinate lyase (EC 4.3.2.2). Genes: N475_00355 (A0A166YNR5)
  (2S)-2-[5-amino-1-(5-phospho-beta-D-ribosyl)imidazole-4-carboxamido]succinate = 5-amino-1-(5-phospho-beta-D-ribosyl)imidazole-4-carboxamide + fumarate [RHEA:23920]
  N(6)-(1,2-dicarboxyethyl)-AMP = fumarate + AMP [RHEA:16853]

Sub-pathway: formate from 10-formyl-5,6,7,8-tetrahydrofolate
Step 1 of 1: formyltetrahydrofolate deformylase (EC 3.5.1.10). Genes: purU (N475_06300, A0A167CC62)
  (6R)-10-formyltetrahydrofolate + H2O = (6S)-5,6,7,8-tetrahydrofolate + formate + H(+) [RHEA:19833]
